Pyridoxal 5'-phosphate salvage in Pseudooceanicola marinus

Class: Cofactor metabolism. Proteins placed by automatic annotation (unreviewed entries).

Sub-pathway: pyridoxal 5'-phosphate from pyridoxine 5'-phosphate
Step 1 of 1: pyridoxal 5'-phosphate synthase (EC 1.4.3.5). Genes: pdxH (PSM7751_00987, A0A1X6YNH4)
  pyridoxine 5'-phosphate + O2 = pyridoxal 5'-phosphate + H2O2 [RHEA:15149]
  pyridoxamine 5'-phosphate + O2 + H2O = pyridoxal 5'-phosphate + H2O2 + NH4(+) [RHEA:15817]
